alpha-Linolenic acid metabolism - Pseudomonas aeruginosa SCV20265
KEGG pathway paes00592
Organism: Pseudomonas aeruginosa SCV20265 (Prokaryotes > Bacteria > other Gammaproteobacteria > Pseudomonas)
Genes are placed on KEGG's reference pathway by orthology. The organism may not use every step.
Class: Metabolism > Lipid metabolism

Reactions
- 3-Oxo-OPC8-CoA => OPC6-CoA. OPC6-CoA + Acetyl-CoA <=> CoA + 3-Oxo-OPC8-CoA (R07891, EC 2.3.1.16). Catalysed by acetyl-CoA acyltransferase: SCV20265_1590, SCV20265_2035, SCV20265_2165.
- 3-Oxo-OPC6-CoA => OPC4-CoA. OPC4-CoA + Acetyl-CoA <=> CoA + 3-Oxo-OPC6-CoA (R07895, EC 2.3.1.16). Catalysed by acetyl-CoA acyltransferase: SCV20265_1590, SCV20265_2035, SCV20265_2165.
- 3-Oxo-OPC4-CoA => (+)-7-Isojasmonic acid CoA. (+)-7-Isojasmonic acid CoA + Acetyl-CoA <=> CoA + 3-Oxo-OPC4-CoA (R07899, EC 2.3.1.16). Catalysed by acetyl-CoA acyltransferase: SCV20265_1590, SCV20265_2035, SCV20265_2165.
